A KEGG organism pathway
Organism: Enterocloster clostridioformis (Prokaryotes > Bacteria > Clostridia > Enterocloster)
Projected from a reference pathway through KEGG orthologs, so not all of it need apply to this organism.
Only part of this genome's gene assignments is listed here.

[Genes]
QMP25_25770: deoxyribonuclease IV [K01151; EC 3.1.21.2]
ligA (QMP25_04630): DNA ligase (NAD+) [K01972; EC 6.5.1.2]
ligA (QMP25_30835): DNA ligase (NAD+) [K01972; EC 6.5.1.2]
mutY (QMP25_14035): A/G-specific adenine glycosylase [K03575; EC 3.2.2.31]
QMP25_00370: uracil-DNA glycosylase [K03648; EC 3.2.2.27]
recJ (QMP25_37485): single-stranded-DNA-specific exonuclease [K07462; EC 3.1.-.-]
nth (QMP25_22980): endonuclease III [K10773; EC 3.2.2.-, 4.2.99.18]
nth (QMP25_33120): endonuclease III [K10773; EC 3.2.2.-, 4.2.99.18]

The pathway described above: Base excision repair - Enterocloster clostridioformis
KEGG pathway eclf03410
Class: Genetic Information Processing > Replication and repair
